MapMan bin: Solute transport > carrier-mediated transport > MFS superfamily > organic phosphate/glycerol-3-phosphate permease (G3P)
Species: Daucus carota
Database: MapMan bin assignment (PLAZA 5.0)
Identifier: 24.2.2.8
Parent bin: Solute transport > carrier-mediated transport > MFS superfamily

Genes assigned to this bin (5):
DCAR_000651, DCAR_004594, DCAR_008871, DCAR_018108, DCAR_020190
